Organism: Citrus sinensis
Source: SweetorangeCyc enzyme list, placed on PMN pathways by enzyme name (computationally predicted pathway/genome database)

Reactions in order:
1. UDP-α-D-glucose + cellulose => cellulose + UDP (EC 2.4.1.12)
   enzyme: cellulose synthase, encoded by ORANGE1.1G001373M.G, ORANGE1.1G001413M.G, ORANGE1.1G006357M.G, ORANGE1.1G045222M.G, ORANGE1.1G026442M.G, ORANGE1.1G039678M.G, ORANGE1.1G039060M.G, ORANGE1.1G038469M.G, ORANGE1.1G004562M.G, ORANGE1.1G019994M.G, ORANGE1.1G041635M.G, ORANGE1.1G001369M.G, ORANGE1.1G022795M.G, ORANGE1.1G043222M.G, ORANGE1.1G002020M.G, ORANGE1.1G001399M.G, ORANGE1.1G001574M.G, ORANGE1.1G005037M.G, ORANGE1.1G006553M.G, ORANGE1.1G009753M.G, ORANGE1.1G025630M.G, ORANGE1.1G009524M.G, ORANGE1.1G045732M.G, ORANGE1.1G041629M.G, ORANGE1.1G006639M.G

Genes (25): ORANGE1.1G001373M.G, ORANGE1.1G001413M.G, ORANGE1.1G006357M.G, ORANGE1.1G045222M.G, ORANGE1.1G026442M.G, ORANGE1.1G039678M.G, ORANGE1.1G039060M.G, ORANGE1.1G038469M.G, ORANGE1.1G004562M.G, ORANGE1.1G019994M.G, ORANGE1.1G041635M.G, ORANGE1.1G001369M.G, ORANGE1.1G022795M.G, ORANGE1.1G043222M.G, ORANGE1.1G002020M.G, ORANGE1.1G001399M.G, ORANGE1.1G001574M.G, ORANGE1.1G005037M.G, ORANGE1.1G006553M.G, ORANGE1.1G009753M.G, ORANGE1.1G025630M.G, ORANGE1.1G009524M.G, ORANGE1.1G045732M.G, ORANGE1.1G041629M.G, ORANGE1.1G006639M.G

The pathway described above is: cellulose biosynthesis

Identifier: PWY-1001
Pathway class: Primary Cell Wall; Polysaccharide Biosynthesis; Secondary Cell Wall
Evidence in the reference record: experimental

Summary (from the reference record of this pathway):
Cellulose is present universally in the cell walls of plants. It accounts for about 20% (by weight) of the primary cell walls and about 50% of the secondary cell walls. The primary structure of cellulose is a linear array of D-glucose joined by beta (1,4) glycosyl linkage. The biosynthesis of cellulose is catalyzed by the cellulose synthase enzyme complex which is visualized as rosettes located in the plasma membrane. It is proposed that each rosette is composed of six subunits, and each rosette subunit in turn is composed of 6 cellulose synthases. Each individual cellulose synthase catalyzes the formation of one glucan chain which then associates with neighbor chains of the same rosette to form cellulose microfibrils [PMID 12514238]. In Arabidopsis, at least six cellulose synthase genes were shown to be required in cellulose synthesis. CesA1, CesA3, and CesA6 are involved in cellulose biosynthesis in the primary walls. CesA4, CesA7, and CesA8 are involved in cellulose synthesis in the secondary walls. Mutant and mutant complementation analysis indicate that these isoforms of cellulose synthase are not functionally redundant. UDP-glucose channeled from sucrose degradation is the substrate for cellulose synthesis. It was hypothesized that cellulose synthesis needs a primer. Recent work in cotton has shown that sitosterol-beta-glucose can serve as a primer. UDP-glucose can be used to form sterol cellodextrins from sitosterol-beta-glucose, presumably catalyzed by a cellulose synthase [PMID 11778054]. In addition to cellulose synthase, endo-1,4-beta-glucanase is also required in cellulose biosynthesis. It is possibly involved in trimming off defective glucans from the growing microfibrils, or cleaving off the sitosterol-beta-glucose primer from the growing glucan chains [PMID 11351091].
